Pathway: Inositol phosphate metabolism - Psychrobacter urativorans
KEGG pathway pur00562
Organism: Psychrobacter urativorans (Prokaryotes > Bacteria > other Gammaproteobacteria > Psychrobacter)
Genes are placed on KEGG's reference pathway by orthology. The organism may not use every step.
Class: Metabolism > Carbohydrate metabolism

Reactions:
1D-myo-Inositol 3-phosphate => myo-Inositol. 1D-myo-Inositol 3-phosphate + H2O <=> myo-Inositol + Orthophosphate (R01187, EC 3.1.3.25). Catalysed by myo-inositol-1(or 4)-monophosphatase: AOC03_07675.
Inositol 1-phosphate => myo-Inositol. Inositol 1-phosphate + H2O <=> myo-Inositol + Orthophosphate (R01185, EC 3.1.3.25). Catalysed by myo-inositol-1(or 4)-monophosphatase: AOC03_07675.
Glycerone phosphate => D-Glyceraldehyde 3-phosphate. D-Glyceraldehyde 3-phosphate <=> Glycerone phosphate (R01015, EC 5.3.1.1). Catalysed by triosephosphate isomerase (TIM): AOC03_06760.
myo-Inositol 4-phosphate => myo-Inositol. myo-Inositol 4-phosphate + H2O <=> myo-Inositol + Orthophosphate (R01186, EC 3.1.3.25). Catalysed by myo-inositol-1(or 4)-monophosphatase: AOC03_07675.
